Putrescine biosynthesis via agmatine pathway in Pseudomonas cavernicola

Class: Amine and polyamine biosynthesis. Proteins placed by automatic annotation (unreviewed entries).

Sub-pathway: N-carbamoylputrescine from agmatine
Step 1 of 1: agmatine deiminase (EC 3.5.3.12). Genes: aguA (D3879_21440, A0A418XDH6), aguA (D3879_04520, A0A418XJB7), aguA (D3879_12035, A0A418XN78)
  agmatine + H2O = N-carbamoylputrescine + NH4(+) [RHEA:18037]
